Organism: Zostera marina
Source: MapMan bin assignment (PLAZA 5.0)

Genes assigned to this bin (2):
- Zosma05g01720
- Zosma07g00390

MapMan bin: Cell wall organisation > pectin > rhamnogalacturonan II > biosynthesis > 2-keto-3-deoxymanno-octulosonic acid (KDO) biosynthesis > KDO-8-phosphate synthase
Identifier: 21.3.3.1.2.2
Parent bin: Cell wall organisation > pectin > rhamnogalacturonan II > biosynthesis > 2-keto-3-deoxymanno-octulosonic acid (KDO) biosynthesis
